A KEGG organism pathway
Organism: Alosa sapidissima (American shad) (Eukaryotes > Animals > Fishes > other Teleostei)
Projected from a reference pathway through KEGG orthologs, so not all of it need apply to this organism.

[Genes]
- pole (121714841): (RefSeq) DNA polymerase epsilon catalytic subunit A [K02324; EC 2.7.7.7]
- pole2 (121693050): (RefSeq) DNA polymerase epsilon subunit 2 [K02325; EC 2.7.7.7]
- pole3 (121679947): (RefSeq) DNA polymerase epsilon subunit 3 [K02326; EC 2.7.7.7]
- pold1 (121704595): (RefSeq) DNA polymerase delta catalytic subunit isoform X1 [K02327; EC 2.7.7.7]
- pold2 (121714693): DNA polymerase delta subunit 2 [K02328]
- polb (121715069): (RefSeq) DNA polymerase beta [K02330; EC 2.7.7.7, 4.2.99.-]
- polg (121723865): (RefSeq) DNA polymerase subunit gamma-1 [K02332; EC 2.7.7.7]
- polg2 (121718202): DNA polymerase gamma 2 [K02333]
- pold3 (121693587): DNA polymerase delta subunit 3 [K03504]
- pold4 (121718179): DNA polymerase delta subunit 4 [K03505]
- pole4 (121677829): (RefSeq) DNA polymerase epsilon subunit 4 isoform X1 [K03506; EC 2.7.7.7]
- poll (121719145): (RefSeq) DNA polymerase lambda isoform X1 [K03512; EC 2.7.7.7, 4.2.99.-]
- mutyh (121678288): (RefSeq) adenine DNA glycosylase [K03575; EC 3.2.2.31]
- ungb (121680911): (RefSeq) uracil-DNA glycosylase [K03648; EC 3.2.2.27]
- unga (121714706): (RefSeq) uracil DNA glycosylase a isoform X1 [K03648; EC 3.2.2.27]
- mpg (121706097): (RefSeq) DNA-3-methyladenine glycosylase isoform X1 [K03652; EC 3.2.2.21]
- ogg1 (121705143): (RefSeq) N-glycosylase\/DNA lyase [K03660; EC 3.2.2.-, 4.2.99.18]
- fen1 (121688444): flap endonuclease-1 [K04799; EC 3.1.-.-]
- zgc:110269 (121714209): flap endonuclease-1 [K04799; EC 3.1.-.-]
- pcna (121679821): proliferating cell nuclear antigen [K04802]
- parga (121685471): (RefSeq) poly(ADP-ribose) glycohydrolase isoform X1 [K07759; EC 3.2.1.143]
- 121683214: bifunctional polynucleotide phosphatase\/kinase [K08073; EC 3.1.3.32, 2.7.1.78]
- neil1 (121723995): (RefSeq) endonuclease 8-like 1 [K10567; EC 3.2.2.-, 4.2.99.18]
- neil3 (121682012): (RefSeq) endonuclease 8-like 3 isoform X1 [K10569; EC 3.2.2.-, 4.2.99.18]
- lig1 (121693523): (RefSeq) DNA ligase 1 [K10747; EC 6.5.1.1, 6.5.1.6, 6.5.1.7]
- rfc1 (121715426): replication factor C subunit 1 [K10754]
- rfc2 (121685640): replication factor C subunit 2/4 [K10755]
- rfc4 (121724749): replication factor C subunit 2/4 [K10755]
- rfc3 (121697928): replication factor C subunit 3/5 [K10756]
- rfc5 (121715691): replication factor C subunit 3/5 [K10756]
- apex1 (121697119): (RefSeq) DNA-(apurinic or apyrimidinic site) endonuclease [K10771; EC 3.1.11.2]
- si:ch211-141o9.10 (121699664): (RefSeq) probable endonuclease 4 isoform X1 [K10771; EC 3.1.11.2]
- nthl1 (121719762): (RefSeq) endonuclease III-like protein 1 [K10773; EC 3.2.2.-, 4.2.99.18]
- lig3 (121708551): (RefSeq) DNA ligase 3 [K10776; EC 6.5.1.1]
- parp3 (121706912): protein mono-ADP-ribosyltransferase 3/4 [K10798; EC 2.4.2.-]
- smug1 (121707173): single-strand selective monofunctional uracil DNA glycosylase [K10800; EC 3.2.2.-]
- hmgb1b (121683378): high mobility group protein B1 [K10802]
- hmgb1a (121709663): high mobility group protein B1 [K10802]
- xrcc1 (121721302): DNA-repair protein XRCC1 [K10803]
- tdp1 (121692812): tyrosyl-DNA phosphodiesterase 1 [K10862; EC 3.1.4.-]
- aptx (121709173): (RefSeq) aprataxin isoform X1 [K10863; EC 3.6.1.70, 3.6.1.71, 3.6.1.72]
- adprs (121693194): (RefSeq) ADP-ribose glycohydrolase ARH3 [K11687; EC 3.2.1.143]
- tdg.2 (121723843): (RefSeq) G\/T mismatch-specific thymine DNA glycosylase [K20813; EC 3.2.2.29]
- tdg.1 (121724000): (RefSeq) thymine DNA glycosylase, tandem duplicate 1 isoform X1 [K20813; EC 3.2.2.29]
- parp1 (121711482): (RefSeq) poly [ADP-ribose] polymerase 1 isoform X1 [K24070; EC 2.4.2.30]
- parp2 (121707695): (RefSeq) poly [ADP-ribose] polymerase 2 [K28005; EC 2.4.2.30]

Name of this pathway: Base excision repair - Alosa sapidissima (American shad)
KEGG pathway asad03410
Class: Genetic Information Processing > Replication and repair
